Pathway: Caprolactam degradation - Desulfuromonas sp. DDH964
KEGG pathway deu00930
Organism: Desulfuromonas sp. DDH964 (Prokaryotes > Bacteria > Thermodesulfobacteriota > Desulfuromonas)
The steps and any description are KEGG's general ones. This genome's genes are matched to them by orthology.
Class: Metabolism > Xenobiotics biodegradation and metabolism

[Reactions]
5-Carboxy-2-pentenoyl-CoA => (3S)-3-Hydroxyadipyl-CoA. 5-Carboxy-2-pentenoyl-CoA + H2O <=> (3S)-3-Hydroxyadipyl-CoA (R06942, EC 4.2.1.17). Catalysed by 3-hydroxyacyl-CoA dehydrogenase / enoyl-CoA hydratase / 3-hydroxybutyryl-CoA epimerase: DBW_2391.
(3S)-3-Hydroxyadipyl-CoA => 3-Oxoadipyl-CoA. (3S)-3-Hydroxyadipyl-CoA + NAD+ <=> 3-Oxoadipyl-CoA + NADH + H+ (R06941, EC 1.1.1.35). Catalysed by 3-hydroxyacyl-CoA dehydrogenase / enoyl-CoA hydratase / 3-hydroxybutyryl-CoA epimerase: DBW_2391.
